Organism: Rhodococcus erythropolis PR4. Proteins placed by automatic annotation (unreviewed entries).

Sub-pathway: L-glutamate 5-semialdehyde from L-glutamate
Step 1 of 2: glutamate 5-kinase (EC 2.7.2.11). Genes: proB (RER_37910, C1A1L4)
  L-glutamate + ATP = L-glutamyl 5-phosphate + ADP [RHEA:14877]
Step 2 of 2: glutamate-5-semialdehyde dehydrogenase (EC 1.2.1.41). Genes: proA (RER_37790, C1A1K2)
  L-glutamate 5-semialdehyde + phosphate + NADP(+) = L-glutamyl 5-phosphate + NADPH + H(+) [RHEA:19541]

Sub-pathway: L-proline from L-glutamate 5-semialdehyde
Step 1 of 1: pyrroline-5-carboxylate reductase (EC 1.5.1.2). Genes: proC (RER_16330, C0ZUU6)
  L-proline + NAD(+) = (S)-1-pyrroline-5-carboxylate + NADH + 2 H(+) [RHEA:14105]
  L-proline + NADP(+) = (S)-1-pyrroline-5-carboxylate + NADPH + 2 H(+) [RHEA:14109]

Pathway: L-proline biosynthesis (amino-acid biosynthesis) in Rhodococcus erythropolis PR4.
